Organism: Gynuella sunshinyii YC6258. Proteins placed by automatic annotation (unreviewed entries).

Sub-pathway: L-histidine from 5-phospho-alpha-D-ribose 1-diphosphate
Step 1 of 9: ATP phosphoribosyltransferase (EC 2.4.2.17). Genes: hisG (YC6258_04469, A0A0C5VQF8)
  1-(5-phospho-beta-D-ribosyl)-ATP + diphosphate = 5-phospho-alpha-D-ribose 1-diphosphate + ATP [RHEA:18473]
Step 2 of 9: phosphoribosyl-ATP diphosphatase (EC 3.6.1.31). Genes: hisE (YC6258_01065, A0A0C5VID3)
  1-(5-phospho-beta-D-ribosyl)-ATP + H2O = 1-(5-phospho-beta-D-ribosyl)-5'-AMP + diphosphate + H(+) [RHEA:22828]
Step 3 of 9: phosphoribosyl-AMP cyclohydrolase (EC 3.5.4.19); phosphoribosyl-ATP diphosphatase (EC 3.6.1.31). Genes: hisI (YC6258_03892, A0A0C5VR86)
  1-(5-phospho-beta-D-ribosyl)-5'-AMP + H2O = 1-(5-phospho-beta-D-ribosyl)-5-[(5-phospho-beta-D-ribosylamino)methylideneamino]imidazole-4-carboxamide [RHEA:20049]
  1-(5-phospho-beta-D-ribosyl)-ATP + H2O = 1-(5-phospho-beta-D-ribosyl)-5'-AMP + diphosphate + H(+) [RHEA:22828]
Step 4 of 9: 1-(5-phosphoribosyl)-5-[(5-phosphoribosylamino)methylideneamino]imidazole-4-carboxamide isomerase (EC 5.3.1.16). Genes: hisA (YC6258_00205, A0A0C5VCR2)
  1-(5-phospho-beta-D-ribosyl)-5-[(5-phospho-beta-D-ribosylamino)methylideneamino]imidazole-4-carboxamide = 5-[(5-phospho-1-deoxy-D-ribulos-1-ylimino)methylamino]-1-(5-phospho-beta-D-ribosyl)imidazole-4-carboxamide [RHEA:15469]
Step 5 of 9: imidazole glycerol-phosphate synthase (EC 4.3.2.10). Genes: hisF (YC6258_00204, A0A0C5VDJ2)
  5-[(5-phospho-1-deoxy-D-ribulos-1-ylimino)methylamino]-1-(5-phospho-beta-D-ribosyl)imidazole-4-carboxamide + L-glutamine = D-erythro-1-(imidazol-4-yl)glycerol 3-phosphate + 5-amino-1-(5-phospho-beta-D-ribosyl)imidazole-4-carboxamide + L-glutamate + H(+) [RHEA:24793]
Step 5 of 9: imidazole glycerol-phosphate synthase (EC 4.3.2.10); glutaminase (EC 3.5.1.2). Genes: hisH (YC6258_00206, A0A0C5VFW8)
  5-[(5-phospho-1-deoxy-D-ribulos-1-ylimino)methylamino]-1-(5-phospho-beta-D-ribosyl)imidazole-4-carboxamide + L-glutamine = D-erythro-1-(imidazol-4-yl)glycerol 3-phosphate + 5-amino-1-(5-phospho-beta-D-ribosyl)imidazole-4-carboxamide + L-glutamate + H(+) [RHEA:24793]
  L-glutamine + H2O = L-glutamate + NH4(+) [RHEA:15889]
Step 6 of 9: imidazoleglycerol-phosphate dehydratase (EC 4.2.1.19). Genes: hisB (YC6258_00207, A0A0C5VPT8)
  D-erythro-1-(imidazol-4-yl)glycerol 3-phosphate = 3-(imidazol-4-yl)-2-oxopropyl phosphate + H2O [RHEA:11040]
Step 7 of 9: histidinol-phosphate transaminase (EC 2.6.1.9). Genes: hisC (YC6258_04416, A0A0C5VSX7), hisC (YC6258_04467, A0A0C5W1E0)
  L-histidinol phosphate + 2-oxoglutarate = 3-(imidazol-4-yl)-2-oxopropyl phosphate + L-glutamate [RHEA:23744]
Step 9 of 9: histidinol dehydrogenase (EC 1.1.1.23). Genes: hisD (YC6258_04468, A0A0C5VAX7)
  L-histidinol + 2 NAD(+) + H2O = L-histidine + 2 NADH + 3 H(+) [RHEA:20641]

Not placed at a step:
Other members. Genes: hisZ (YC6258_02337, A0A0C5V4G9)

Pathway: L-histidine biosynthesis (amino-acid biosynthesis) in Gynuella sunshinyii YC6258.
